Protein modification > lipidation > glycophosphatidylinositol (GPI) anchor addition > GPI transamidase complex > component PIG-K
Chenopodium quinoa, MapMan bin assignment (PLAZA 5.0)

Identifier: 18.3.4.2.1
Parent bin: Protein modification > lipidation > glycophosphatidylinositol (GPI) anchor addition > GPI transamidase complex

Genes assigned to this bin (2):
- LOC110699664 (putative GPI-anchor transamidase)
- AUR62031783
